Pathway: Bacterial chemotaxis - Desulfosporosinus meridiei
KEGG pathway dmi02030
Organism: Desulfosporosinus meridiei (Prokaryotes > Bacteria > Clostridia > Desulfosporosinus)
Projected from a reference pathway through KEGG orthologs, so not all of it need apply to this organism.
Class: Cellular Processes > Cell motility

Chemotaxis is the process by which cells sense chemical gradients in their environment and then move towards more favorable conditions. In chemotaxis, events at the receptors control autophosphorylation of the CheA histidine kinase, and the phosphohistidine is the substrate for the response regulator CheY, which catalyzes the transfer of the phosphoryl group to a conserved aspartate. The resulting CheY-P can interact with the switch mechanism in the motor. This interaction causes a change in behavior, such as in direction or speed of rotation of flagella.

[Interactions and regulation (reference wiring, genes placed by orthology)]
Desmer_0421 [cheA]/Desmer_3922 [cheA] activates Desmer_1020 [cheY]/Desmer_3907 [cheY], Desmer_3920 [cheB] and Desmer_4075 [cheV] by phosphorylation.
Desmer_3920 [cheB] activates and inhibits Desmer_0426 [mcp] group (Desmer_0426 [mcp], Desmer_0653 [mcp], Desmer_0688 [mcp], Desmer_0701 [mcp], Desmer_0838 [mcp], Desmer_1493 [mcp], Desmer_1535 [mcp], Desmer_1659 [mcp], Desmer_2201 [mcp], Desmer_2290 [mcp], Desmer_2295 [mcp], Desmer_2500 [mcp], Desmer_2983 [mcp], Desmer_3058 [mcp], Desmer_3117 [mcp], Desmer_3438 [mcp], Desmer_3507 [mcp], Desmer_3585 [mcp], Desmer_3841 [mcp], Desmer_3941 [mcp], Desmer_3961 [mcp], Desmer_4089 [mcp], Desmer_4411 [mcp], Desmer_4625 [mcp], Desmer_4627 [mcp]) by demethylation.
Desmer_0426 [mcp] group activates the complex of Desmer_3921 [cheW]/Desmer_4027 [cheW] + Desmer_0421 [cheA]/Desmer_3922 [cheA].
Desmer_1020 [cheY]/Desmer_3907 [cheY] acts indirectly on the complex of Desmer_3908 [fliN] + Desmer_3909 [fliM] + Desmer_3915 [fliG].
Desmer_1020 [cheY]/Desmer_3907 [cheY] dissociates from Desmer_3897 [cheC].
Desmer_3897 [cheC] binds Desmer_3896 [cheD].
Desmer_3896 [cheD] activates Desmer_0426 [mcp] group.
The complex of Desmer_3908 [fliN] + Desmer_3909 [fliM] + Desmer_3915 [fliG] acts indirectly on the complex of Desmer_2756 [motA]/Desmer_3936 [motA] + Desmer_2755 [motB]/Desmer_3937 [motB].
Desmer_0422 [cheR]/Desmer_3940 [cheR] activates and inhibits Desmer_0426 [mcp] group by methylation.
Desmer_2420 [cheX] inhibits Desmer_1020 [cheY]/Desmer_3907 [cheY] by dephosphorylation.
Desmer_3908 [fliN] inhibits Desmer_1020 [cheY]/Desmer_3907 [cheY] by dephosphorylation.
D-Ribose activates Desmer_3595 [rbsB].

[Genes]
Desmer_0426: methyl-accepting chemotaxis protein [K03406]
Desmer_0653: methyl-accepting chemotaxis protein [K03406]
Desmer_0688: response regulator of citrate/malate metabolism [K03406]
Desmer_0701: methyl-accepting chemotaxis protein [K03406]
Desmer_0838: methyl-accepting chemotaxis protein [K03406]
Desmer_1493: methyl-accepting chemotaxis protein [K03406]
Desmer_1535: response regulator of citrate/malate metabolism [K03406]
Desmer_1659: methyl-accepting chemotaxis protein [K03406]
Desmer_2201: methyl-accepting chemotaxis protein [K03406]
Desmer_2290: methyl-accepting chemotaxis protein [K03406]
Desmer_2295: methyl-accepting chemotaxis protein [K03406]
Desmer_2500: methyl-accepting chemotaxis protein [K03406]
Desmer_2983: methyl-accepting chemotaxis protein [K03406]
Desmer_3058: methyl-accepting chemotaxis protein [K03406]
Desmer_3117: methyl-accepting chemotaxis protein [K03406]
Desmer_3438: methyl-accepting chemotaxis protein [K03406]
Desmer_3507: methyl-accepting chemotaxis protein [K03406]
Desmer_3585: response regulator of citrate/malate metabolism [K03406]
Desmer_3841: methyl-accepting chemotaxis protein [K03406]
Desmer_3941: methyl-accepting chemotaxis protein [K03406]
Desmer_3961: methyl-accepting chemotaxis protein [K03406]
Desmer_4089: methyl-accepting chemotaxis protein [K03406]
Desmer_4411: methyl-accepting chemotaxis protein [K03406]
Desmer_4625: methyl-accepting chemotaxis protein [K03406]
Desmer_4627: methyl-accepting chemotaxis protein [K03406]
Desmer_3595: monosaccharide ABC transporter substrate-binding protein, CUT2 family [K10439]
Desmer_0421: signal transduction histidine kinase [K03407; EC 2.7.13.3]
Desmer_3922: chemotaxis protein histidine kinase-like protein [K03407; EC 2.7.13.3]
Desmer_3921: chemotaxis signal transduction protein [K03408]
Desmer_4027: chemotaxis signal transduction protein [K03408]
Desmer_1020: response regulator with CheY-like receiver, AAA-type ATPase, and DNA-binding domains [K03413]
Desmer_3907: response regulator with CheY-like receiver, AAA-type ATPase, and DNA-binding domains [K03413]
Desmer_3897: chemotaxis protein CheC, inhibitor of MCP methylation [K03410]
Desmer_2420: putative inhibitor of MCP methylation, CheC [K03409]
Desmer_3920: chemotaxis response regulator containing a CheY-like receiver domain and a methylesterase domain [K03412; EC 3.1.1.61, 3.5.1.44]
Desmer_4075: chemotaxis signal transduction protein [K03415]
Desmer_3896: chemotaxis protein, stimulates methylation of MCP proteins [K03411; EC 3.5.1.44]
Desmer_0422: methylase of chemotaxis methyl-accepting protein [K00575; EC 2.1.1.80]
Desmer_3940: methylase of chemotaxis methyl-accepting protein [K00575; EC 2.1.1.80]
Desmer_3915: flagellar motor switch protein FliG [K02410]
Desmer_3909: flagellar motor switch protein FliM [K02416]
Desmer_3908: flagellar motor switch protein FliN [K02417]
Desmer_2756: flagellar motor component [K02556]
Desmer_3936: flagellar motor component [K02556]
Desmer_2755: flagellar motor protein [K02557]
Desmer_3937: flagellar motor protein [K02557]
